# Benzoate degradation - Virgibacillus salidurans
KEGG pathway vik00362
Organism: Virgibacillus salidurans (Prokaryotes > Bacteria > Bacilli > Virgibacillus)
Genes are placed on KEGG's reference pathway by orthology. The organism may not use every step.
Class: Metabolism > Xenobiotics biodegradation and metabolism

Benzoate degradation, cyclohexanecarboxylic acid =>pimeloyl-CoA (module M00540, partly present):
1) Cyclohexane-1-carboxylate => Cyclohexane-1-carbonyl-CoA. Cyclohexane-1-carboxylate + CoA + ATP <=> Cyclohexane-1-carbonyl-CoA + AMP + Diphosphate (R05620, EC 6.2.1.-). Catalysed by cyclohexanecarboxylate-CoA ligase: KFZ58_13905.
2) Cyclohexane-1-carbonyl-CoA => Cyclohex-1-ene-1-carbonyl-CoA. Cyclohexane-1-carbonyl-CoA + Acceptor <=> Cyclohex-1-ene-1-carbonyl-CoA + Reduced acceptor (R05619, EC 1.3.-.-). Catalysed by cyclohexanecarboxyl-CoA dehydrogenase: KFZ58_13915.
3) Cyclohex-1-ene-1-carbonyl-CoA => 2-Hydroxycyclohexane-1-carbonyl-CoA. Reaction R05600. No gene is listed for this step.
4) 2-Hydroxycyclohexane-1-carbonyl-CoA => 2-Oxocyclohexane-1-carbonyl-CoA. 2-Hydroxycyclohexane-1-carbonyl-CoA + NAD+ <=> 2-Oxocyclohexane-1-carbonyl-CoA + NADH + H+ (R05582, EC 1.1.1.-). Catalysed by 2-hydroxycyclohexanecarboxyl-CoA dehydrogenase: KFZ58_13900.
5) 2-Oxocyclohexane-1-carbonyl-CoA => Pimeloyl-CoA. Reaction R05592. No gene is listed for this step.

Further reactions:
- Catechol => 2-Hydroxymuconate semialdehyde. Catechol + Oxygen <=> 2-Hydroxymuconate semialdehyde (R00816, EC 1.13.11.2). Catalysed by catechol 2,3-dioxygenase: KFZ58_14460; catechol 2,3-dioxygenase: KFZ58_02055.
- 2-Hydroxy-2,4-pentadienoate => 4-Hydroxy-2-oxopentanoate. 2-Hydroxy-2,4-pentadienoate + H2O <=> 4-Hydroxy-2-oxopentanoate (R02601, EC 4.2.1.80). Catalysed by 2-keto-4-pentenoate hydratase: KFZ58_14510.
- 4-Hydroxy-2-oxopentanoate => Acetaldehyde + Pyruvate. Acetaldehyde + Pyruvate <=> 4-Hydroxy-2-oxopentanoate (R00750, EC 4.1.3.39). Catalysed by 4-hydroxy 2-oxovalerate aldolase: dmpG (KFZ58_14500).
- Acetaldehyde <=> Acetyl-CoA. Acetaldehyde + CoA + NAD+ <=> Acetyl-CoA + NADH + H+ (R00228, EC 1.2.1.10). Catalysed by acetaldehyde/propanal dehydrogenase: KFZ58_14505.
- 2-Hydroxymuconate semialdehyde => 2-Hydroxymuconate. 2-Hydroxymuconate semialdehyde + NAD+ + H2O <=> 2-Hydroxymuconate + NADH + H+ (R02762, EC 1.2.1.85). Catalysed by aminomuconate-semialdehyde/2-hydroxymuconate-6-semialdehyde dehydrogenase: KFZ58_14515.
- 2-Hydroxymuconate <=> gamma-Oxalocrotonate (R03966, EC 5.3.2.6). Catalysed by 4-oxalocrotonate tautomerase: KFZ58_14490.
- gamma-Oxalocrotonate => 2-Hydroxy-2,4-pentadienoate. gamma-Oxalocrotonate <=> 2-Hydroxy-2,4-pentadienoate + CO2 (R02602, EC 4.1.1.77). Catalysed by 2-oxo-3-hexenedioate decarboxylase: KFZ58_14495.
- 3-Oxoadipyl-CoA => Succinyl-CoA + Acetyl-CoA. Succinyl-CoA + Acetyl-CoA <=> CoA + 3-Oxoadipyl-CoA (R00829, EC 2.3.1.16). Catalysed by acetyl-CoA acyltransferase: KFZ58_12435, KFZ58_13990.
- 3-Hydroxypimeloyl-CoA => 3-Oxopimeloyl-CoA. 3-Hydroxypimeloyl-CoA + NAD+ <=> 3-Oxopimeloyl-CoA + NADH + H+ (R05305, EC 1.1.1.35). Catalysed by 3-hydroxyacyl-CoA dehydrogenase: KFZ58_12440.
- 3-Oxopimeloyl-CoA => Glutaryl-CoA. 3-Oxopimeloyl-CoA + CoA <=> Glutaryl-CoA + Acetyl-CoA (R05586, EC 2.3.1.16). Catalysed by acetyl-CoA acyltransferase: KFZ58_12435, KFZ58_13990.
- Crotonoyl-CoA => (S)-3-Hydroxybutanoyl-CoA. (S)-3-Hydroxybutanoyl-CoA <=> Crotonoyl-CoA + H2O (R03026, EC 4.2.1.17). Catalysed by enoyl-CoA hydratase: KFZ58_11285.
- (S)-3-Hydroxybutanoyl-CoA => Acetoacetyl-CoA. (S)-3-Hydroxybutanoyl-CoA + NADP+ <=> Acetoacetyl-CoA + NADPH + H+ (R01976, EC 1.1.1.157). Catalysed by 3-hydroxybutyryl-CoA dehydrogenase: KFZ58_13890, KFZ58_14175, KFZ58_14445, KFZ58_16855.
- Acetoacetyl-CoA => Acetyl-CoA. 2 Acetyl-CoA <=> CoA + Acetoacetyl-CoA (R00238, EC 2.3.1.16, 2.3.1.9). Catalysed by acetyl-CoA C-acetyltransferase: KFZ58_13895, KFZ58_14060, KFZ58_16860; acetyl-CoA acyltransferase: KFZ58_12435, KFZ58_13990.
- 3-Sulfocatechol => 2-Hydroxymuconate. 3-Sulfocatechol + Oxygen + H2O <=> 2-Hydroxymuconate + Sulfite (R07795, EC 1.13.11.2). Catalysed by catechol 2,3-dioxygenase: KFZ58_14460; catechol 2,3-dioxygenase: KFZ58_02055.

Modules complete in this genome:
- Catechol meta-cleavage, catechol => acetyl-CoA / 4-methylcatechol => propanoyl-CoA (M00569)
